FMN biosynthesis in Streptococcus constellatus subsp. pharyngis SK1060 = CCUG 46377

Class: Cofactor biosynthesis. Proteins placed by automatic annotation (unreviewed entries).

Sub-pathway: FMN from riboflavin (ATP route)
Step 1 of 1: riboflavin kinase (EC 2.7.1.26); FAD synthase (EC 2.7.7.2). Genes: ANG5_0113 (F9P5I4)
  riboflavin + ATP = FMN + ADP + H(+) [RHEA:14357]
  FMN + ATP + H(+) = FAD + diphosphate [RHEA:17237]
